Organism: Equus caballus

Receptors in cell-cell communication lists:
- NPY1R: listed by ConnectomeDB2025; inferred from the human pair; PMID 12665544
- NPY2R: listed by ConnectomeDB2025; inferred from the human pair; PMID 11408607, 7592910, 8632753
- NPY4R: listed by ConnectomeDB2025; inferred from the human pair; PMID 7592911
- NPY5R: listed by ConnectomeDB2025; inferred from the human pair; PMID 12665544

Ligand: PYY